L-proline biosynthesis in Thermoclostridium caenicola

Class: Amino-acid biosynthesis. Proteins placed by automatic annotation (unreviewed entries).

Sub-pathway: L-glutamate 5-semialdehyde from L-glutamate
Step 1 of 2: glutamate 5-kinase (EC 2.7.2.11). Genes: proB (SAMN05444373_10393, A0A1M6I5Y0)
  L-glutamate + ATP = L-glutamyl 5-phosphate + ADP [RHEA:14877]
Step 2 of 2: glutamate-5-semialdehyde dehydrogenase (EC 1.2.1.41). Genes: proA (SAMN05444373_10534, A0A1M6J7D6)
  L-glutamate 5-semialdehyde + phosphate + NADP(+) = L-glutamyl 5-phosphate + NADPH + H(+) [RHEA:19541]

Sub-pathway: L-proline from L-glutamate 5-semialdehyde
Step 1 of 1: pyrroline-5-carboxylate reductase (EC 1.5.1.2). Genes: proC (SAMN05444373_100548, A0A1M6CKT3)
  L-proline + NAD(+) = (S)-1-pyrroline-5-carboxylate + NADH + 2 H(+) [RHEA:14105]
  L-proline + NADP(+) = (S)-1-pyrroline-5-carboxylate + NADPH + 2 H(+) [RHEA:14109]
Step 1 of 1: pyrroline-5-carboxylate reductase (EC 1.5.1.2). Genes: proC (SAMN05444373_102623, A0A1M6GSX8)
  L-proline + NADP(+) = (S)-1-pyrroline-5-carboxylate + NADPH + 2 H(+) [RHEA:14109]
  L-proline + NAD(+) = (S)-1-pyrroline-5-carboxylate + NADH + 2 H(+) [RHEA:14105]
